1853130.6 (emmamglass/ProbioticsAndWomensHealth): Starch and sucrose metabolism
Organism: Pseudomonas silesiensis
15 reactions and 24 genes.
The model file names no subsystems; reactions are grouped by the subsystem or pathway that their identifiers have in BiGG, VMH, KEGG or MetaCyc, so a group may be only a fragment of its pathway.
The model names genes by KEGG entries, such as now:GBF35_11770. These are probably homologs, not this organism's own genes.

- D-Glucoside + H2O ⇌ D-Glucose + ROH in the cytosol. D-Glucoside glucohydrolase (EC 3.2.1.21), encoded by now:GBF35_11770 or psil:PMA3_22840 or noa:BKM31_32915 or lxy:O159_27230 or psil:PMA3_05535.
- CELB + H2O ⇌ 2 beta-D-Glucose in the cytosol. Cellobiose Glucohydrolase (EC 3.2.1.21), encoded by now:GBF35_11770 or psil:PMA3_22840 or noa:BKM31_32915 or lxy:O159_27230 or psil:PMA3_05535.
- Maltose + H2O ⇌ 2 ALPHA-D-GLUCOSE in the cytosol. maltose glucohydrolase (EC 3.2.1.20), encoded by lxl:KDY119_01173 or sna:Snas_3307.
- H2O + Sucrose ⇌ FRUCTOSE + ALPHA-D-GLUCOSE in the cytosol. R06088 (EC 3.2.1.20, 3.2.1.26, 3.2.1.48), encoded by lxl:KDY119_01173 or psil:PMA3_22720 or kpj:N559_3834 or sna:Snas_3307.
- Trehalose 6-phosphate + H2O ⇌ ALPHA-D-GLUCOSE + 6-O-phosphonato-alpha-D-glucopyranose in the cytosol. Alpha,Alpha-Trehalose-6-Phosphate Phosphoglucohydrolase (EC 3.2.1.122), encoded by psil:PMA3_24100.
- ATP + FRUCTOSE ⇌ ADP + H+ + 6-O-phosphonato-beta-D-fructofuranose in the cytosol. Hexokinase (EC 2.7.1.1, 2.7.1.4), encoded by psil:PMA3_10445 or psil:PMA3_18205.
- beta-D-Glucose 1-phosphate ⇌ beta-D-Glucose 6-phosphate in the cytosol. beta-D-Glucose 1-phosphate 1,6-phosphomutase (EC 5.4.2.6), encoded by hqi:H9L05_16355 or cbut:ATN24_19360.
- Maltose ⇌ TRHL in the cytosol. Maltose alpha-D-glucosylmutase (EC 5.4.99.16), encoded by psil:PMA3_14960.
- TRHL + Protein N-pros-phosphohistidine ⇌ Trehalose 6-phosphate + Protein histidine in the cytosol. rxn11965 (EC 2.7.1.69), encoded by psil:PMA3_24105.
- H2O + Trehalose 6-phosphate ⇌ Phosphate + TRHL in the cytosol. R06228 (EC 3.1.3.12), encoded by mmv:MYCMA_12645.
- Amylose + Glucose-1-phosphate ⇌ Phosphate + Starch in the cytosol. 1,4-alpha-D-Glucan:orthophosphate alpha-D-glucosyltransferase (EC 2.4.1.1), encoded by mhi:Mhar_1198 or psil:PMA3_14895 or theu:HPC62_18380 or psil:PMA3_01210.
- H+ + UDPglucuronate → UDP-xylose + CO2 in the cytosol. Udp-Glucuronate Decarboxylase (EC 4.1.1.35), encoded by mmai:sS8_4816.
- 6-Phosphosucrose + H2O → Phosphate + Sucrose in the cytosol. Sucrose-Phosphatase (EC 3.1.3.24), encoded by nwr:E3U44_09995.
- H2O + 6-Phosphosucrose ⇌ D-glucose-6-phosphate + D-Fructose in the cytosol. Beta-Fructofuranosidase (EC 3.2.1.26), encoded by psil:PMA3_22720 or kpj:N559_3834.
- UDPglucuronate ⇌ UDPgalacturonate in the cytosol. UDP glucuronic epimerase (EC 5.1.3.6), encoded by deo:CAY53_10930.

Genes: now:GBF35_11770, psil:PMA3_22840, noa:BKM31_32915, lxy:O159_27230, psil:PMA3_05535, lxl:KDY119_01173, sna:Snas_3307, psil:PMA3_22720, kpj:N559_3834, hqi:H9L05_16355, cbut:ATN24_19360, psil:PMA3_14960, mhi:Mhar_1198, psil:PMA3_14895, theu:HPC62_18380, psil:PMA3_01210, psil:PMA3_10445, psil:PMA3_18205, mmai:sS8_4816, nwr:E3U44_09995, psil:PMA3_24100, psil:PMA3_24105, deo:CAY53_10930, mmv:MYCMA_12645